Spermidine biosynthesis in Mesobacillus boroniphilus JCM 21738

Class: Amine and polyamine biosynthesis. Proteins placed by automatic annotation (unreviewed entries).

Sub-pathway: spermidine from putrescine
Step 1 of 1: spermidine synthase (EC 2.5.1.16). Genes: speE (JCM21738_1753, W4RKP3)
  S-adenosyl 3-(methylsulfanyl)propylamine + putrescine = S-methyl-5'-thioadenosine + spermidine + H(+) [RHEA:12721]
